L-threonine degradation via oxydo-reductase pathway in Kosakonia arachidis

Class: Amino-acid degradation. Proteins placed by automatic annotation (unreviewed entries).

Sub-pathway: glycine from L-threonine
Step 1 of 2: L-threonine 3-dehydrogenase (EC 1.1.1.103). Genes: tdh (SAMN05192562_105137, A0A1I7DIS6)
  L-threonine + NAD(+) = (2S)-2-amino-3-oxobutanoate + NADH + H(+) [RHEA:13161]
Step 2 of 2: glycine C-acetyltransferase (EC 2.3.1.29). Genes: kbl (SAMN05192562_105136, A0A1I7DIP2)
  glycine + acetyl-CoA = (2S)-2-amino-3-oxobutanoate + CoA [RHEA:20736]
